Inorganic Ion Transport and Metabolism in Streptomyces reticuli
Subsystem of KBase model GCF_001511815.1, a genome-scale metabolic model of Streptomyces reticuli. It holds 11 reactions and 20 genes.
The model file names no subsystems; reactions are grouped by the subsystem or pathway that their identifiers have in BiGG, VMH, KEGG or MetaCyc, so a group may be only a fragment of its pathway.

1. nitrite transport in via proton symport, reversible (rxn05625_c0)
   H+ [extracellular space] + Nitrite [extracellular space] <=> H+ [cytosol] + Nitrite [cytosol]
   Genes: TUE45_RS17565

2. Cadmium-translocating P-type ATPase (rxn05516_c0), EC 3.6.3.3, 3.6.3.46, 3.A.3.-.-
   H2O [cytosol] + ATP [cytosol] + Cd2+ [cytosol] => ADP [cytosol] + Phosphate [cytosol] + H+ [cytosol] + Cd2+ [extracellular space]
   Genes: TUE45_RS36790 and TUE45_RS06000 and TUE45_RS03585 and TUE45_RS38960 and TUE45_RS05700 and TUE45_RS16575

3. FMNH2-dependent monooxygenase (sulfoacetate) (rxn08471_c0)
   O2 + FMNH2 + Sulfoacetate => H2O + Glyoxalate + FMN + H+ + Sulfite  (cytosol)
   Genes: TUE45_RS04735 and TUE45_RS36855 and TUE45_RS21320

4. phosphate-transporting ATPase (rxn05145_c0), EC 3.6.3.27, 3.A.1.7.-, 7.3.2.1
   H2O [cytosol] + ATP [cytosol] + Phosphate [extracellular space] <=> ADP [cytosol] + 2 Phosphate [cytosol] + H+ [cytosol]
   Genes: TUE45_RS23020 and TUE45_RS23030 and TUE45_RS23015 and TUE45_RS23025

5. zinc transport via ABC system (rxn05150_c0), EC 3.A.1.15.-, 7.2.2.s
   H2O [cytosol] + ATP [cytosol] + Zn2+ [extracellular space] => ADP [cytosol] + Phosphate [cytosol] + Zn2+ [cytosol] + H+ [cytosol]
   Genes: TUE45_RS15360 and TUE45_RS15365 and TUE45_RS15370

6. K(+)-importing ATPase (rxn10168_c0), EC 3.6.3.10, 3.6.3.12, 7.2.2.d
   H2O [cytosol] + ATP [cytosol] + K+ [extracellular space] => ADP [cytosol] + Phosphate [cytosol] + H+ [cytosol] + K+ [cytosol]
   Genes: TUE45_RS00480 or TUE45_RS00475 or TUE45_RS00485

7. FMN-dependent monooxygenase (taurine) (rxn05737_c0), EC 1.14.14.5
   O2 + Taurine + FMNH2 => H2O + FMN + H+ + Sulfite + Aminoacetaldehyde  (cytosol)
   Genes: TUE45_RS04735 and TUE45_RS36855 and TUE45_RS21320

8. ATP phosphohydrolase (ferric-ion-transporting) (rxn05195_c0), EC 3.6.3.30, 7.2.2.e
   H2O [cytosol] + ATP [cytosol] + fe3 [extracellular space] => ADP [cytosol] + Phosphate [cytosol] + H+ [cytosol] + fe3 [cytosol]

9. Mercury (Hg+2) ABC transporter (rxn10343_c0)
   H2O [cytosol] + ATP [cytosol] + Hg2+ [cytosol] => ADP [cytosol] + Phosphate [cytosol] + H+ [cytosol] + Hg2+ [extracellular space]
   Genes: TUE45_RS36790 and TUE45_RS06000 and TUE45_RS05700 and TUE45_RS38960 and TUE45_RS03585 and TUE45_RS16575

10. FMNH2-dependent monooxygenase (ethanesulfonate) (rxn08469_c0)
   O2 + FMNH2 + ethanesulfonate => H2O + FMN + H+ + Acetaldehyde + Sulfite  (cytosol)
   Genes: TUE45_RS04735 and TUE45_RS21320 and TUE45_RS36855

11. FMNH2-dependent monooxygenase (rxn08467_c0), EC 1.14.14.5
   O2 + FMNH2 + Isethionate => H2O + FMN + H+ + Sulfite + Glycolaldehyde  (cytosol)
   Genes: TUE45_RS04735 and TUE45_RS21320 and TUE45_RS36855

Genes: TUE45_RS17565, TUE45_RS36790, TUE45_RS06000, TUE45_RS03585, TUE45_RS38960, TUE45_RS05700, TUE45_RS16575, TUE45_RS04735, TUE45_RS36855, TUE45_RS21320, TUE45_RS23020, TUE45_RS23030, TUE45_RS23015, TUE45_RS23025, TUE45_RS15360, TUE45_RS15365, TUE45_RS15370, TUE45_RS00480, TUE45_RS00475, TUE45_RS00485